7-cyano-7-deazaguanine biosynthesis in Chthonomonas calidirosea T49

Class: Purine metabolism. Proteins placed by automatic annotation (unreviewed entries).

Member: 6-carboxytetrahydropterin synthase (EC 4.1.2.50). Genes: CCALI_00091 (S0ESN2), CCALI_01012 (S0EU80)
  7,8-dihydroneopterin 3'-triphosphate + H2O = 6-carboxy-5,6,7,8-tetrahydropterin + triphosphate + acetaldehyde + 2 H(+) [RHEA:27966]
Member: 7-carboxy-7-deazaguanine synthase (EC 4.3.99.3). Genes: queE (CCALI_02064, S0EVQ6)
  6-carboxy-5,6,7,8-tetrahydropterin + H(+) = 7-carboxy-7-carbaguanine + NH4(+) [RHEA:27974]
Member: 7-cyano-7-deazaguanine synthase (EC 6.3.4.20). Genes: queC (CCALI_01024, S0EWZ4)
  7-carboxy-7-carbaguanine + NH4(+) + 2 ATP = 7-cyano-7-carbaguanine + 2 AMP + 2 diphosphate + 2 H(+) [RHEA:27982]
